A KEGG organism pathway
Organism: Candidatus Pantoea soli (Prokaryotes > Bacteria > Enterobacteria > Pantoea)
The steps and any description are KEGG's general ones. This genome's genes are matched to them by orthology.

Reaction sequence 1 (genes listed for only part of it)
(1) Pyruvate => (R)-2-Methylmalate. Reaction R07399. No gene is listed for this step.
(2) (R)-2-Methylmalate <=> 2-Methylmaleate. (R)-2-Methylmalate <=> 2-Methylmaleate + H2O (R03896, EC 4.2.1.35). Catalysed by 3-isopropylmalate/(R)-2-methylmalate dehydratase large subunit: leuC (D8B20_03215); 3-isopropylmalate/(R)-2-methylmalate dehydratase small subunit: leuD (D8B20_03210).
(3) 2-Methylmaleate <=> D-erythro-3-Methylmalate. 2-Methylmaleate + H2O <=> D-erythro-3-Methylmalate (R03898, EC 4.2.1.35). Catalysed by 3-isopropylmalate/(R)-2-methylmalate dehydratase large subunit: leuC; 3-isopropylmalate/(R)-2-methylmalate dehydratase small subunit: leuD.
(4) D-erythro-3-Methylmalate <=> 2-Oxobutanoate. 2-Oxobutanoate + CO2 + NADH + H+ <=> D-erythro-3-Methylmalate + NAD+ (R00994, EC 1.1.1.85). Catalysed by 3-isopropylmalate dehydrogenase: leuB (D8B20_03220).

Further reactions
- Pyruvate => (S)-2-Acetolactate. (S)-2-Acetolactate + CO2 <=> 2 Pyruvate (R00226, EC 2.2.1.6). Catalysed by acetolactate synthase I/II/III large subunit: D8B20_03235, D8B20_16620, alsS (D8B20_18525); acetolactate synthase I/III small subunit: ilvN (D8B20_03240); acetolactate synthase II small subunit: D8B20_16615.
- (S)-2-Acetolactate => (R)-Acetoin. (S)-2-Acetolactate <=> (R)-Acetoin + CO2 (R02948, EC 4.1.1.5). Catalysed by acetolactate decarboxylase: budA (D8B20_18520).
- Itaconate <=> Itaconyl-CoA. ATP + Itaconate + CoA <=> ADP + Orthophosphate + Itaconyl-CoA (R02404, EC 6.2.1.5). Catalysed by succinyl-CoA synthetase alpha subunit: sucD (D8B20_05360); succinyl-CoA synthetase beta subunit: D8B20_05355.

Compounds on the reference map, across all species
Pyruvate; Acetyl-CoA; L-Glutamate; 2-Oxoglutarate; Acetate; Glyoxylate; Propanoyl-CoA; 2-Oxobutanoate; cis-Aconitate; Itaconate; Itaconyl-CoA; 4-Methylene-L-glutamate; (R)-Acetoin; (3S)-Citramalyl-CoA; 4-Methylene-L-glutamine; Mesaconate; 2-Methylmaleate; trans-Aconitate; (R)-2-Methylmalate; (S)-2-Methylmalate; 2-Hydroxyglutarate; Propanoyl phosphate; L-threo-3-Methylaspartate; (S)-2-Acetolactate; L-erythro-3-Methylmalyl-CoA; 2-Methylfumaryl-CoA; L-threo-3-Methylmalate; Methyloxaloacetate; D-threo-3-Methylmalate; D-erythro-3-Methylmalate; Parapyruvate; 4-Hydroxy-4-methylglutamate; 4-Methylene-2-oxoglutarate; 4-Methyl-L-glutamate; 2-Hydroxyparaconate

This pathway is C5-Branched dibasic acid metabolism - Candidatus Pantoea soli.
KEGG pathway pdis00660
Class: Metabolism > Carbohydrate metabolism

Related pathways
- Glycolysis / Gluconeogenesis; Citrate cycle (TCA cycle); Alanine, aspartate and glutamate metabolism; Valine, leucine and isoleucine biosynthesis; Pyruvate metabolism; Propanoate metabolism; Nicotinate and nicotinamide metabolism
